Carbon fixation in photosynthetic organisms - Herbaspirillum huttiense
KEGG pathway hhf00710
Organism: Herbaspirillum huttiense (Prokaryotes > Bacteria > Betaproteobacteria > Herbaspirillum)
Genes are placed on KEGG's reference pathway by orthology. The organism may not use every step.
Only part of this genome's gene assignments is listed here.
Class: Metabolism > Energy metabolism

## CAM (Crassulacean acid metabolism), dark (module M00168, complete in this genome)
Step 1: Phosphoenolpyruvate + CO2 => Oxaloacetate. Orthophosphate + Oxaloacetate <=> H2O + Phosphoenolpyruvate + CO2 (R00345, EC 4.1.1.31). Catalysed by phosphoenolpyruvate carboxylase: E2K99_14985.
Step 2: Oxaloacetate => (S)-Malate. (S)-Malate + NAD+ <=> Oxaloacetate + NADH + H+ (R00342, EC 1.1.1.37). Catalysed by malate dehydrogenase: E2K99_15310.

## Reductive pentose phosphate cycle (Calvin cycle) (module M00165, partly present)
Step 1: CO2 + D-Ribulose 1,5-bisphosphate => 3-Phospho-D-glycerate. Reaction R00024.
Step 2: 3-Phospho-D-glycerate => 3-Phospho-D-glyceroyl phosphate. ATP + 3-Phospho-D-glycerate <=> ADP + 3-Phospho-D-glyceroyl phosphate (R01512, EC 2.7.2.3). Catalysed by phosphoglycerate kinase: E2K99_03690.
Step 3: 3-Phospho-D-glyceroyl phosphate => D-Glyceraldehyde 3-phosphate. D-Glyceraldehyde 3-phosphate + Orthophosphate + NAD+ <=> 3-Phospho-D-glyceroyl phosphate + NADH + H+ (R01061, EC 1.2.1.12). Catalysed by glyceraldehyde 3-phosphate dehydrogenase (phosphorylating): gap (E2K99_07125).
Step 4: D-Glyceraldehyde 3-phosphate <=> Glycerone phosphate (R01015, EC 5.3.1.1). Catalysed by triosephosphate isomerase (TIM): E2K99_08925.
Step 5: D-Glyceraldehyde 3-phosphate + Glycerone phosphate => D-Fructose 1,6-bisphosphate. D-Fructose 1,6-bisphosphate <=> Glycerone phosphate + D-Glyceraldehyde 3-phosphate (R01068, EC 4.1.2.13). Catalysed by fructose-bisphosphate aldolase, class II: E2K99_03700.
Step 6: D-Fructose 1,6-bisphosphate => D-Fructose 6-phosphate. D-Fructose 1,6-bisphosphate + H2O <=> D-Fructose 6-phosphate + Orthophosphate (R00762, EC 3.1.3.11). Catalysed by fructose-1,6-bisphosphatase I: E2K99_18070.
Step 7: D-Fructose 6-phosphate + D-Glyceraldehyde 3-phosphate <=> D-Erythrose 4-phosphate + D-Xylulose 5-phosphate (R01067, EC 2.2.1.1). Catalysed by transketolase: tkt (E2K99_02970), E2K99_05275, E2K99_05280, tkt (E2K99_07115), E2K99_22620, E2K99_22625.
Step 8: D-Erythrose 4-phosphate + Glycerone phosphate => Sedoheptulose 1,7-bisphosphate. Sedoheptulose 1,7-bisphosphate <=> Glycerone phosphate + D-Erythrose 4-phosphate (R01829, EC 4.1.2.13). Catalysed by fructose-bisphosphate aldolase, class II: E2K99_03700.
Step 9: From the product of step 7: D-Erythrose 4-phosphate + D-Fructose 6-phosphate => Sedoheptulose 7-phosphate + D-Glyceraldehyde 3-phosphate. Sedoheptulose 7-phosphate + D-Glyceraldehyde 3-phosphate <=> D-Erythrose 4-phosphate + D-Fructose 6-phosphate (R08575, EC 2.2.1.2). Catalysed by transaldolase: tal (E2K99_05225).
Step 10: From the product of step 8: Sedoheptulose 1,7-bisphosphate => Sedoheptulose 7-phosphate. Reaction R01845.
Step 11: Sedoheptulose 7-phosphate + D-Glyceraldehyde 3-phosphate <=> D-Ribose 5-phosphate + D-Xylulose 5-phosphate (R01641, EC 2.2.1.1). Catalysed by transketolase: tkt, E2K99_05275, E2K99_05280, E2K99_22620, E2K99_22625.
Step 12: D-Ribose 5-phosphate <=> D-Ribulose 5-phosphate (R01056, EC 5.3.1.6). Catalysed by ribose 5-phosphate isomerase A: rpiA (E2K99_17925); ribose 5-phosphate isomerase B: rpiB (E2K99_05215).
Step 13: From the product of step 11: D-Xylulose 5-phosphate => D-Ribulose 5-phosphate. D-Ribulose 5-phosphate <=> D-Xylulose 5-phosphate (R01529, EC 5.1.3.1). Catalysed by ribulose-phosphate 3-epimerase: E2K99_19980.
Step 14: D-Ribulose 5-phosphate => D-Ribulose 1,5-bisphosphate. Reaction R01523.

## Further reactions
(S)-Malate <=> Pyruvate + CO2. (S)-Malate + NADP+ <=> Pyruvate + CO2 + NADPH + H+ (R00216, EC 1.1.1.40). Catalysed by malate dehydrogenase (oxaloacetate-decarboxylating)(NADP+): E2K99_05560, E2K99_17435.

## Modules complete in this genome
CAM (Crassulacean acid metabolism), dark (M00168)
